A KEGG organism pathway
Organism: Thermosulfidibacter takaii (Prokaryotes > Bacteria > Thermosulfidibacterota > Thermosulfidibacter)
Derived from the reference map by orthology, which does not show that the pathway is active here.

## Reaction sequence 1
Step 1: D-Fructose 6-phosphate + D-Glyceraldehyde 3-phosphate <=> D-Erythrose 4-phosphate + D-Xylulose 5-phosphate (R01067, EC 2.2.1.1). Catalysed by transketolase: e2.2. (TST_0919).
Step 2: D-Erythrose 4-phosphate + D-Fructose 6-phosphate <=> Sedoheptulose 7-phosphate + D-Glyceraldehyde 3-phosphate. Sedoheptulose 7-phosphate + D-Glyceraldehyde 3-phosphate <=> D-Erythrose 4-phosphate + D-Fructose 6-phosphate (R08575, EC 2.2.1.2). Catalysed by transaldolase: talA (TST_1368).
Step 3: Sedoheptulose 7-phosphate + D-Glyceraldehyde 3-phosphate <=> D-Ribose 5-phosphate + D-Xylulose 5-phosphate (R01641, EC 2.2.1.1). Catalysed by transketolase: e2.2..
Step 4: D-Xylulose 5-phosphate <=> D-Ribulose 5-phosphate. D-Ribulose 5-phosphate <=> D-Xylulose 5-phosphate (R01529, EC 5.1.3.1). Catalysed by ribulose-phosphate 3-epimerase: rpe (TST_1774).
Step 5: D-Ribulose 5-phosphate <=> D-Ribose 5-phosphate. D-Ribose 5-phosphate <=> D-Ribulose 5-phosphate (R01056, EC 5.3.1.6). Catalysed by ribose 5-phosphate isomerase B: rpiB (TST_0528).

## Reaction sequence 2 (genes listed for only part of it)
Step 1: beta-D-Glucose 6-phosphate => D-Glucono-1,5-lactone 6-phosphate. Reaction R02736 or R10907. No gene is listed for this step.
Step 2: D-Glucono-1,5-lactone 6-phosphate => 6-Phospho-D-gluconate. Reaction R02035. No gene is listed for this step.
Step 3: 6-Phospho-D-gluconate => D-Ribulose 5-phosphate. Reaction R01528 or R10221. No gene is listed for this step.
Step 4: D-Ribulose 5-phosphate <=> D-Xylulose 5-phosphate. Reaction R01529 (rpe), as in step 4 of reaction sequence 1.
Step 5: From the product of step 3: D-Ribulose 5-phosphate <=> D-Ribose 5-phosphate. Reaction R01056 (rpiB), as in step 5 of reaction sequence 1.
Step 6: D-Ribose 5-phosphate + D-Xylulose 5-phosphate <=> Sedoheptulose 7-phosphate + D-Glyceraldehyde 3-phosphate. Reaction R01641 (e2.2.), as in step 3 of reaction sequence 1.
Step 7: Sedoheptulose 7-phosphate + D-Glyceraldehyde 3-phosphate <=> D-Erythrose 4-phosphate + D-Fructose 6-phosphate. Reaction R08575 (talA), as in step 2 of reaction sequence 1.
Step 8: D-Erythrose 4-phosphate + D-Xylulose 5-phosphate <=> D-Fructose 6-phosphate + D-Glyceraldehyde 3-phosphate. Reaction R01067 (e2.2.), as in step 1 of reaction sequence 1.
Step 9: D-Fructose 6-phosphate <=> alpha-D-Glucose 6-phosphate. alpha-D-Glucose 6-phosphate <=> D-Fructose 6-phosphate (R13199, EC 5.3.1.9). Catalysed by glucose-6-phosphate isomerase: pgi (TST_1390).
Step 10: alpha-D-Glucose 6-phosphate <=> beta-D-Glucose 6-phosphate (R02739, EC 5.3.1.9). Catalysed by glucose-6-phosphate isomerase: pgi.

## Further reactions
* D-Fructose 6-phosphate => D-Fructose 1,6-bisphosphate. ATP + D-Fructose 6-phosphate <=> ADP + D-Fructose 1,6-bisphosphate (R00756, EC 2.7.1.11). Catalysed by 6-phosphofructokinase 2: fruK (TST_0592).
* D-Fructose 1,6-bisphosphate <=> D-Glyceraldehyde 3-phosphate. D-Fructose 1,6-bisphosphate <=> Glycerone phosphate + D-Glyceraldehyde 3-phosphate (R01068, EC 4.1.2.13). Catalysed by fructose 1,6-bisphosphate aldolase/phosphatase: TST_0475; fructose-bisphosphate aldolase, class I: TST_0764; fructose-bisphosphate aldolase / 2-amino-3,7-dideoxy-D-threo-hept-6-ulosonate synthase: TST_1080.
* D-Ribose 5-phosphate <=> 5-Phospho-alpha-D-ribose 1-diphosphate. ATP + D-Ribose 5-phosphate <=> AMP + 5-Phospho-alpha-D-ribose 1-diphosphate (R01049, EC 2.7.6.1). Catalysed by ribose-phosphate pyrophosphokinase: prsA (TST_1620).
* D-Fructose 1,6-bisphosphate => D-Fructose 6-phosphate. D-Fructose 1,6-bisphosphate + H2O <=> D-Fructose 6-phosphate + Orthophosphate (R00762, EC 3.1.3.11). Catalysed by fructose 1,6-bisphosphate aldolase/phosphatase: TST_0475.
* alpha-D-Glucose 6-phosphate <=> beta-D-Fructose 6-phosphate (R02740, EC 5.3.1.9). Catalysed by glucose-6-phosphate isomerase: pgi.

This pathway is Pentose phosphate pathway - Thermosulfidibacter takaii.
KEGG pathway ttk00030
Class: Metabolism > Carbohydrate metabolism

## Modules complete in this genome
* PRPP biosynthesis, ribose-5P => PRPP (M00005)
* Pentose phosphate pathway, non-oxidative phase, fructose-6P => ribose-5P (M00007)
